# Cell cycle organisation > cytokinesis > cell-plate formation > protein kinase (alpha-AURORA/AUR)

Organism: Helianthus annuus
Source: MapMan bin assignment (PLAZA 5.0)

Genes assigned to this bin (2):
- HanXRQChr17g0538881
- HanXRQChr13g0404021

Identifier: 13.4.2.1
Parent bin: Cell cycle organisation > cytokinesis > cell-plate formation
